A KEGG organism pathway
Organism: Fusobacterium hwasookii (Prokaryotes > Bacteria > Fusobacteriota > Fusobacterium)
Projected from a reference pathway through KEGG orthologs, so not all of it need apply to this organism.

## Interactions and regulation (reference wiring, genes placed by orthology)
* Key: -> activation, -| inhibition, => induced expression, =| repressed expression, --- binding, -+- dissociation, ..> indirect effect, -/- lost interaction, ... state change.
* RN87_09620 [arlS] -> RN87_09625 [arlR] (phosphorylation)
* RN87_11235 [yesM] -> RN87_05950 [yesN]/RN87_11240 [yesN] (phosphorylation)

## Genes
* RN87_02335: C4-dicarboxylate ABC transporter permease [K07793]
* RN87_01685: hypothetical protein [K07793]
* RN87_02340: hypothetical protein [K07794]
* RN87_02345: recombinase RecA [K07795]
* RN87_09620: histidine kinase [K18940; EC 2.7.13.3]
* RN87_09625: two-component system response regulator [K18941]
* RN87_10050: [citrate [pro-3S]-lyase] ligase [K01910; EC 6.2.1.22]
* RN87_04860: citrate lyase ACP [K01646]
* RN87_04855: citrate lyase subunit beta [K01644; EC 4.1.3.34]
* RN87_04850: citrate lyase subunit alpha [K01643; EC 2.8.3.10]
* RN87_10055: CITX protein [K05964; EC 2.7.7.61]
* RN87_04865: triphosphoribosyl-dephospho-CoA synthase [K05966; EC 2.4.2.52]
* RN87_00175: hybrid sensor histidine kinase/response regulator [K07678; EC 2.7.13.3]
* RN87_09715: glutamine synthetase [K01915; EC 6.3.1.2]
* RN87_00350: branched-chain amino acid dehydrogenase [K01034; EC 2.8.3.8, 2.8.3.9]
* RN87_00345: acetate CoA-transferase [K01035; EC 2.8.3.8, 2.8.3.9]
* RN87_00355: short-chain fatty acid transporter [K02106]
* RN87_05495: acetyl-CoA acetyltransferase [K00626; EC 2.3.1.9]
* RN87_06130: RNA polymerase sigma-54 factor [K03092]
* RN87_06710: Crp/Fnr family transcriptional regulator [K10914]
* RN87_04710: glutaminase A [K01425; EC 3.5.1.2]
* RN87_11235: histidine kinase [K07718; EC 2.7.13.3]
* RN87_05950: AraC family transcriptional regulator [K07720]
* RN87_11240: AraC family transcriptional regulator [K07720]
* RN87_09685: hypothetical protein [K12340]

Name of this pathway: Two-component system - Fusobacterium hwasookii
KEGG pathway fhw02020
Class: Environmental Information Processing > Signal transduction

Two-component signal transduction systems enable bacteria to sense, respond, and adapt to changes in their environment or in their intracellular state. Each two-component system consists of a sensor protein-histidine kinase (HK) and a response regulator (RR). In the prototypical two-component pathway, the sensor HK phosphorylates its own conserved His residue in response to a signal(s) in the environment. Subsequently, the phosphoryl group of HK is transferred onto a specific Asp residue on the RR. The activated RR can then effect changes in cellular physiology, often by regulating gene expression. Two-component pathways thus often enable cells to sense and respond to stimuli by inducing changes in transcription.
